CDP-diacylglycerol biosynthesis in Thiohalocapsa marina

Class: Phospholipid metabolism. Proteins placed by automatic annotation (unreviewed entries).

Sub-pathway: CDP-diacylglycerol from sn-glycerol 3-phosphate
Step 3 of 3: phosphatidate cytidylyltransferase (EC 2.7.7.41). Genes: F2Q65_10830 (A0A5M8FNV4)
  a 1,2-diacyl-sn-glycero-3-phosphate + CTP + H(+) = a CDP-1,2-diacyl-sn-glycerol + diphosphate [RHEA:16229]
